# Autophagy - animal - Cricetulus griseus (Chinese hamster)
KEGG pathway cge04140
Organism: Cricetulus griseus (Chinese hamster) (Eukaryotes > Animals > Mammals > Rodents)
Projected from a reference pathway through KEGG orthologs, so not all of it need apply to this organism.
Class: Cellular Processes > Transport and catabolism

Autophagy (or macroautophagy) is a cellular catabolic pathway involving in protein degradation, organelle turnover, and non-selective breakdown of cytoplasmic components, which is evolutionarily conserved among eukaryotes and exquisitely regulated. This progress initiates with production of the autophagosome, a double-membrane intracellular structure of reticular origin that engulfs cytoplasmic contents and ultimately fuses with lysosomes for cargo degradation. Autophagy is regulated in response to extra- or intracellular stress and signals such as starvation, growth factor deprivation and ER stress. Constitutive level of autophagy plays an important role in cellular homeostasis and maintains quality control of essential cellular components.

Interactions and regulation (reference wiring, genes placed by orthology):
  The complex of Igf1r + Ins activates Irs1 group (Irs1, Irs2, 100751390 [IRS3], 100773159 [IRS4]).
  The complex of Igf1r + Ins indirectly activates Hras group (Hras, Kras, Nras, Mras, Rras, Rras2, 100771078 [KRAS], 113837633 [KRAS], 113837935 [KRAS], 113837956 [KRAS], 113837960 [KRAS], 113838098 [KRAS], 113838146 [KRAS], 113838228 [KRAS], 113838326 [KRAS], 113838417 [KRAS], 113838488 [KRAS], 113838583 [KRAS], 113838653 [KRAS], 113838676 [KRAS], 113838679 [KRAS], 113838692 [KRAS], 113838722 [KRAS], 113838746 [KRAS], 113838796 [KRAS], 113838818 [KRAS], 113838871 [KRAS], 113838872 [KRAS], 113838876 [KRAS], 113838892 [KRAS], 113838898 [KRAS], 113838914 [KRAS], 113838921 [KRAS], 113838942 [KRAS], 113838943 [KRAS], 113839007 [KRAS], 113839011 [KRAS], 113839127 [KRAS], 118239746 [KRAS], 118239767 [KRAS], 118239768 [KRAS], 118239770 [KRAS], 118239801 [KRAS], 118239825 [KRAS]).
  Irs1 group activates Pik3ca group (Pik3ca, Pik3cb, Pik3cd, Pik3r1, Pik3r2, 100774067 [PIK3R1_2_3]).
  Pik3ca group activates Phosphatidylinositol-3,4,5-trisphosphate by phosphorylation.
  Phosphatidylinositol-3,4,5-trisphosphate activates Pdpk1.
  Pdpk1 activates Akt3/Akt2/Akt1 by phosphorylation.
  Akt3/Akt2/Akt1 inhibits the complex of Tsc2 + Tsc1 by phosphorylation.
  The complex of Tsc2 + Tsc1 inhibits Rheb.
  Rheb activates the complex of Rptor + Deptor + Mtor + Akt1s1 + Mlst8.
  The complex of Rptor + Deptor + Mtor + Akt1s1 + Mlst8 activates Igbp1/100757243 [IGBP1]/100774285 [IGBP1] and Rps6kb1/Rps6kb2.
  The complex of Rptor + Deptor + Mtor + Akt1s1 + Mlst8 inhibits Ulk1/Ulk2 and Atg13 by phosphorylation.
  Rps6kb1/Rps6kb2 indirectly inhibits Irs1 group.
  Igbp1/100757243 [IGBP1]/100774285 [IGBP1] activates Ppp2cb/Ppp2ca/103164195 [PPP2C].
  Ppp2cb/Ppp2ca/103164195 [PPP2C] inhibits Ulk1/Ulk2 by dephosphorylation.
  Ulk1/Ulk2 activates Atg2a/Atg2b, Rb1cc1, Atg13, Becn2/Becn1, Ambra1 and Smcr8 by phosphorylation.
  Ulk1/Ulk2 activates Atg14.
  Ulk1/Ulk2 binds Atg101.
  Atg13 activates Atg9b/Atg9a, Atg14 and 100766106 [VMP1].
  Atg13 binds Rb1cc1 and Atg101.
  Rb1cc1 activates Atg16l1/Atg16l2.
  100766106 [VMP1] activates Becn2/Becn1.
  Becn2/Becn1 activates Nrbf2 and Pik3c3.
  Nrbf2 activates Pik3c3.
  Pik3c3 activates 1-Phosphatidyl-D-myo-inositol by phosphorylation.
  Atg14 activates Nrbf2.
  Atg14 binds Becn2/Becn1.
  Atg2a/Atg2b binds Wipi1 group (Wipi1, Wipi2, Wdr45b, Wdr45).
  Wipi1 group activates Atg16l1/Atg16l2.
  Ambra1 activates Becn2/Becn1 by phosphorylation.
  Ambra1 activates Traf6.
  Traf6 activates Ulk1/Ulk2 by ubiquitination.
  Hras group indirectly activates Pdpk1.
  Hras group activates Raf1.
  Raf1 activates Map2k1 group (Map2k1, Map2k2, 103158537 [MAP2K1], 113835540 [MAP2K1]) by phosphorylation.
  Map2k1 group activates Mapk3/Mapk1 by phosphorylation.
  Mapk3/Mapk1 activates the complex of Tsc2 + Tsc1 by phosphorylation.
  Pten inhibits Phosphatidylinositol-3,4,5-trisphosphate by dephosphorylation.
  Deptor inhibits Mtor.
  The complex of 100770091 [TBK1] + Tank activates Smcr8 by phosphorylation.
  The complex of C9orf72 + Wdr41 + Smcr8 activates Rab8a/Rab39b.
  Rab8a/Rab39b binds GDP.
  Rab8a/Rab39b binds GTP.
  Rab8a/Rab39b activates Sqstm1.
  Rab1a/100765911 [RAB1A] activates C9orf72.
  C9orf72 binds Ulk1/Ulk2, Atg13 and Rb1cc1.
  Hif1a indirectly activates Ddit4 and Bnip3.
  Bnip3 inhibits Rheb and the complex of Bcl2 + Bcl2l1.
  The complex of Bcl2 + Bcl2l1 inhibits Becn2/Becn1.
  Ddit4 activates the complex of Tsc2 + Tsc1.
  Prkcd activates Mapk9/Mapk8/100754361 [JNK].
  Mapk9/Mapk8/100754361 [JNK] inhibits the complex of Bcl2 + Bcl2l1 by phosphorylation.
  The complex of Rraga/Rragb + Rragc/Rragd activates the complex of Rptor + Deptor + Mtor + Akt1s1 + Mlst8.
  Mlst8 binds Mtor.
  Stk11 activates Prkaa2/Prkaa1 by phosphorylation.
  Prkaa2/Prkaa1 activates the complex of Tsc2 + Tsc1 by phosphorylation.
  Prkaa2/Prkaa1 inhibits Rptor by phosphorylation.
  Rptor binds Mtor.
  Camkk2 activates Prkaa2/Prkaa1 by phosphorylation.
  Map3k7 activates Prkaa2/Prkaa1 by phosphorylation.
  Prkacb/Prkaca inhibits Prkaa2/Prkaa1, Ulk1/Ulk2, Atg13 and Gabarap group (Gabarap, Gabarapl2, Gabarapl1, Map1lc3a, Map1lc3b, 100757238 [MAP1LC]) by phosphorylation.
  Prkacb/Prkaca activates Akt1s1 by phosphorylation.
  Akt1s1 inhibits Mtor and Rptor.
  Itpr1 inhibits Becn2/Becn1.
  Tp53inp2 activates 100766106 [VMP1] and Gabarap group.
  Stx17 activates Atg14.
  Supt20h activates Atg9b/Atg9a.
  Sh3glb1 activates Uvrag and Atg9b/Atg9a.
  Uvrag indirectly inhibits Atg14.
  Uvrag activates Rubcn and Becn2/Becn1.
  Rubcn indirectly inhibits Pik3c3.
  Ern1 indirectly activates Mapk9/Mapk8/100754361 [JNK].
  Eif2ak3 phosphorylates Eif2s1.
  Eif2ak4 phosphorylates Eif2s1.
  Dapk1/Dapk2/Dapk3 activates Becn2/Becn1 by phosphorylation.
  Bad inhibits the complex of Bcl2 + Bcl2l1.
  Hmgb1 group (Hmgb1, 100751631 [HMGB1], 100761755 [HMGB1], 113836333 [HMGB1]) activates Becn2/Becn1.
  Pik3r4 activates Pik3c3.
  Mtmr3/Mtmr4 inhibits 1-Phosphatidyl-1D-myo-inositol 3-phosphate by dephosphorylation.
  1-Phosphatidyl-1D-myo-inositol 3-phosphate activates Wipi1 group and Zfyve1.
  Mtmr14 inhibits 1-Phosphatidyl-1D-myo-inositol 3-phosphate by dephosphorylation.
  100754902 [ATG7] activates Atg12 and Gabarap group.
  Atg12 binds Atg5.
  Atg10 activates Atg12.
  Atg16l1/Atg16l2 binds the complex of Atg5 + Atg12.
  Rab33b activates Atg16l1/Atg16l2.
  The complex of Atg12 + Atg5 + Atg16l1/Atg16l2 activates Atg3.
  The complex of Atg12 + Atg5 + Atg16l1/Atg16l2 indirectly activates Gabarap group.
  Atg3 activates Gabarap group.
  Prkcq indirectly activates Gabarap group.
  Atg4a group (Atg4a, Atg4c, Atg4b, Atg4d) activates Gabarap group.
  Cflar inhibits Atg3.
  Phosphatidylethanolamine binds Gabarap group.
  Gabarap group binds Sqstm1 group (Sqstm1, Nbr1, Optn, Calcoco2, Tax1bp1, Wdfy3).
  Sqstm1 group binds Rps27a/Ubc/Ubb.
  Stx17 binds Snap29.
  Snap29 binds Vamp8/100758398 [VAMP8].
  Ykt6 binds Snap29.
  Snap29 binds Stx7.
  Gabarap group binds Epg5, Plekhm1, Vps11 group (Vps11, Vps16, Vps18, Vps33a, Vps39, Vps41), Birc6 and Gorasp1/Gorasp2.
  Epg5 binds Rab7a/Rab7b.
  Gorasp1/Gorasp2 binds Lamp2/Lamp1/100772093 [LAMP1_2].
  Vps11 group binds Rab7a/Rab7b.
  Plekhm1 binds Rab7a/Rab7b.

Genes:
  Pik3c3 (100765741): phosphatidylinositol 3-kinase catalytic subunit type 3 isoform X2 [K00914; EC 2.7.1.137]
  Pik3ca (100689251): phosphatidylinositol 4,5-bisphosphate 3-kinase catalytic subunit alpha isoform isoform X1 [K00922; EC 2.7.1.153]
  Pik3cb (100689252): phosphatidylinositol 4,5-bisphosphate 3-kinase catalytic subunit beta isoform isoform X2 [K00922; EC 2.7.1.153]
  Pik3cd (100769225): phosphatidylinositol 4,5-bisphosphate 3-kinase catalytic subunit delta isoform isoform X2 [K00922; EC 2.7.1.153]
  Pten (100764294): phosphatidylinositol 3,4,5-trisphosphate 3-phosphatase and dual-specificity protein phosphatase PTEN isoform X3 [K01110; EC 3.1.3.16, 3.1.3.48, 3.1.3.67]
  Ctsb (100756995): cathepsin B [K01363; EC 3.4.22.1]
  100768693: cathepsin L1 [K01365; EC 3.4.22.15]
  Ctsd (100766628): cathepsin D [K01379; EC 3.4.23.5]
  Bad (100760426): bcl2-associated agonist of cell death isoform X2 [K02158]
  Bcl2 (100774873): apoptosis regulator Bcl-2 isoform X3 [K02161]
  Pik3r1 (100750761): phosphatidylinositol 3-kinase regulatory subunit alpha isoform X1 [K02649]
  Pik3r2 (100771181): phosphatidylinositol 3-kinase regulatory subunit beta isoform X2 [K02649]
  100774067: phosphatidylinositol 3-kinase regulatory subunit gamma isoform X1 [K02649]
  Hras (100773737): GTPase HRas isoform X2 [K02833]
  Rps27a (100765052): ubiquitin-40S ribosomal protein S27a isoform X2 [K02977]
  Traf6 (100753700): TNF receptor-associated factor 6 [K03175; EC 2.3.2.27]
  Eif2s1 (100761915): eukaryotic translation initiation factor 2 subunit 1 [K03237]
  Prkacb (100767097): cAMP-dependent protein kinase catalytic subunit beta isoform X2 [K04345; EC 2.7.11.11]
  Prkaca (100768997): cAMP-dependent protein kinase catalytic subunit alpha isoform X2 [K04345; EC 2.7.11.11]
  Raf1 (100769018): RAF proto-oncogene serine/threonine-protein kinase [K04366; EC 2.7.11.1]
  Map2k1 (100689403): dual specificity mitogen-activated protein kinase kinase 1 [K04368; EC 2.7.12.2]
  103158537: Unknown dual specificity mitogen-activated protein kinase kinase 1-like isoform X2 [K04368; EC 2.7.12.2]
  113835540: dual specificity mitogen-activated protein kinase kinase 1-like isoform X1 [K04368; EC 2.7.12.2]
  Map2k2 (100774204): dual specificity mitogen-activated protein kinase kinase 2 isoform X2 [K04369; EC 2.7.12.2]
  Mapk3 (100753149): mitogen-activated protein kinase 3 isoform X2 [K04371; EC 2.7.11.24]
  Mapk1 (100759514): mitogen-activated protein kinase 1 isoform X2 [K04371; EC 2.7.11.24]
  Ppp2cb (100757400): serine/threonine-protein phosphatase 2A catalytic subunit beta isoform isoform X2 [K04382; EC 3.1.3.16]
  103164195: serine/threonine-protein phosphatase 2A catalytic subunit alpha isoform isoform X2 [K04382; EC 3.1.3.16]
  Ppp2ca (118237628): serine/threonine-protein phosphatase 2A catalytic subunit alpha isoform isoform X2 [K04382; EC 3.1.3.16]
  Map3k7 (100774341): mitogen-activated protein kinase kinase kinase 7 isoform X2 [K04427; EC 2.7.11.25]
  100754361: mitogen-activated protein kinase 10 isoform X5 [K04440; EC 2.7.11.24]
  Mapk9 (100764964): mitogen-activated protein kinase 9 isoform X1 [K04440; EC 2.7.11.24]
  Mapk8 (100771734): mitogen-activated protein kinase 8 isoform X1 [K04440; EC 2.7.11.24]
  Akt3 (100752454): RAC-gamma serine/threonine-protein kinase [K04456; EC 2.7.11.1]
  Akt2 (100768351): RAC-beta serine/threonine-protein kinase isoform X2 [K04456; EC 2.7.11.1]
  Akt1 (100769460): RAC-alpha serine/threonine-protein kinase isoform X2 [K04456; EC 2.7.11.1]
  Ins (100760716): insulin [K04526]
  Bcl2l1 (100689371): bcl-2-like protein 1 [K04570]
  Rps6kb1 (100757513): ribosomal protein S6 kinase beta-1 isoform X1 [K04688; EC 2.7.11.1]
  Rps6kb2 (100760227): ribosomal protein S6 kinase beta-2 [K04688; EC 2.7.11.1]
  Cflar (100757136): CASP8 and FADD-like apoptosis regulator isoform X1 [K04724]
  Itpr1 (100764450): inositol 1,4,5-trisphosphate receptor type 1 isoform X9 [K04958]
  Igf1r (100768531): insulin-like growth factor 1 receptor isoform X2 [K05087; EC 2.7.10.1]
  100770091: serine/threonine-protein kinase TBK1 isoform X3 [K05410; EC 2.7.11.10]
  Prkcd (100774348): protein kinase C delta type isoform X1 [K06068; EC 2.7.11.13]
  Pdpk1 (100772477): 3-phosphoinositide-dependent protein kinase 1 isoform X2 [K06276; EC 2.7.11.1]
  Lamp2 (100689316): lysosome-associated membrane glycoprotein 2 precursor [K06528]
  Lamp1 (100689406): lysosome-associated membrane glycoprotein 1 precursor [K06528]
  100772093: lysosome-associated membrane glycoprotein 1 [K06528]
  Irs2 (100771848): insulin receptor substrate 2 isoform X2 [K07187]
  Prkaa2 (100767909): 5'-AMP-activated protein kinase catalytic subunit alpha-2 isoform X2 [K07198; EC 2.7.11.31]
  Prkaa1 (100769574): 5'-AMP-activated protein kinase catalytic subunit alpha-1 isoform X2 [K07198; EC 2.7.11.31]
  Mtor (100755421): serine/threonine-protein kinase mTOR [K07203; EC 2.7.11.1]
  Rptor (100761529): regulatory-associated protein of mTOR isoform X1 [K07204]
  Tsc1 (100767621): hamartin isoform X1 [K07206]
  Tsc2 (100755849): tuberin isoform X1 [K07207]
  Rheb (100768233): GTP-binding protein Rheb isoform X2 [K07208]
  Stk11 (100765813): serine/threonine-protein kinase STK11 isoform X4 [K07298; EC 2.7.11.1]
  Camkk2 (100765904): calcium/calmodulin-dependent protein kinase kinase 2 isoform X1 [K07359; EC 2.7.11.17]
  Kras (100763178): GTPase KRas isoform X4 [K07827]
  100771078: Unknown GTPase KRas-like isoform X2 [K07827]
  113837633: Unknown GTPase KRas-like isoform X1 [K07827]
  113837935: Unknown GTPase KRas-like isoform X2 [K07827]
  113837956: Unknown GTPase KRas-like [K07827]
  113837960: Unknown GTPase KRas-like [K07827]
  113838098: Unknown GTPase KRas-like [K07827]
  113838146: Unknown GTPase KRas-like isoform X1 [K07827]
  113838228: Unknown GTPase KRas-like isoform X1 [K07827]
  113838326: Unknown GTPase KRas-like [K07827]
  113838417: Unknown GTPase KRas-like isoform X1 [K07827]
  113838488: Unknown GTPase KRas-like [K07827]
  113838583: Unknown GTPase KRas-like isoform X1 [K07827]
  113838653: Unknown GTPase KRas-like isoform X2 [K07827]
  113838676: Unknown GTPase KRas-like [K07827]
  113838679: Unknown GTPase KRas-like isoform X1 [K07827]
  113838692: Unknown GTPase KRas-like [K07827]
  113838722: Unknown GTPase KRas-like isoform X1 [K07827]
  113838746: Unknown GTPase KRas-like [K07827]
  113838796: Unknown GTPase KRas-like isoform X1 [K07827]
  113838818: Unknown GTPase KRas-like [K07827]
  113838871: Unknown GTPase KRas-like [K07827]
  113838872: Unknown GTPase KRas-like [K07827]
  113838876: Unknown GTPase KRas-like [K07827]
  113838892: Unknown GTPase KRas-like [K07827]
  113838898: Unknown GTPase KRas-like [K07827]
  113838914: Unknown GTPase KRas-like [K07827]
  113838921: Unknown GTPase KRas-like [K07827]
  113838942: Unknown GTPase KRas-like isoform X1 [K07827]
  113838943: Unknown GTPase KRas-like isoform X1 [K07827]
  113839007: Unknown GTPase HRas-like isoform X1 [K07827]
  113839011: Unknown GTPase KRas-like [K07827]
  113839127: Unknown GTPase KRas-like [K07827]
  118239746: Unknown GTPase KRas-like isoform X1 [K07827]
  118239767: Unknown GTPase KRas-like isoform X1 [K07827]
  118239768: Unknown GTPase KRas-like [K07827]
  118239770: Unknown GTPase KRas-like [K07827]
  118239801: Unknown GTPase KRas-like [K07827]
  118239825: Unknown GTPase KRas-like isoform X1 [K07827]
  Nras (100757614): GTPase NRas [K07828]
  Rras (100766263): ras-related protein R-Ras isoform X1 [K07829]
  Rras2 (100771410): ras-related protein R-Ras2 isoform X2 [K07830]
  Mras (100767950): ras-related protein M-Ras isoform X1 [K07831]
  Rab1a (100752891): ras-related protein Rab-1A [K07874]
  100765911: LOW QUALITY PROTEIN: ras-related protein Rab-1A-like isoform X2 [K07874]
  Rab7a (100763105): ras-related protein Rab-7a [K07897; EC 3.6.5.2]
  Rab7b (100756922): ras-related protein Rab-7b [K07898]
  Rab8a (100760856): ras-related protein Rab-8A [K07901]
  Rab33b (100763953): ras-related protein Rab-33B [K07920]
  Rab39b (100758199): ras-related protein Rab-39B [K07925]
  Mlst8 (100757018): target of rapamycin complex subunit LST8 isoform X1 [K08266]
  Hif1a (100751293): hypoxia-inducible factor 1-alpha isoform X3 [K08268]
  Ulk2 (100759097): serine/threonine-protein kinase ULK2 isoform X3 [K08269; EC 2.7.11.1]
  Ddit4 (100759745): DNA damage-inducible transcript 4 protein [K08270]
  Atg13 (100753698): autophagy-related protein 13 isoform X1 [K08331]
  Pik3r4 (100769548): phosphoinositide 3-kinase regulatory subunit 4 isoform X2 [K08333; EC 2.7.11.1]
  Becn2 (100751252): beclin-2 [K08334]
  Becn1 (100762045): beclin-1 isoform X2 [K08334]
  Atg12 (100760609): ubiquitin-like protein ATG12 isoform X2 [K08336]
  100754902: ubiquitin-like modifier-activating enzyme ATG7 isoform X4 [K08337]
  Atg5 (100759159): autophagy protein 5 isoform X2 [K08339]
  Gabarap (100767236): gamma-aminobutyric acid receptor-associated protein [K08341]
  Gabarapl2 (100767407): gamma-aminobutyric acid receptor-associated protein-like 2 isoform X3 [K08341]
  Gabarapl1 (100771320): gamma-aminobutyric acid receptor-associated protein-like 1 isoform X1 [K08341]
  Atg4a (100750721): cysteine protease ATG4A isoform X1 [K08342; EC 3.4.22.-]
  Atg4c (100754372): cysteine protease ATG4C isoform X1 [K08342; EC 3.4.22.-]
  Atg4b (100754964): cysteine protease ATG4B isoform X2 [K08342; EC 3.4.22.-]
  Atg4d (100758833): cysteine protease ATG4D isoform X1 [K08342; EC 3.4.22.-]
  Atg3 (100765208): ubiquitin-like-conjugating enzyme ATG3 isoform X1 [K08343]
  Stx7 (100758402): syntaxin-7 [K08488]
  Stx17 (100751748): syntaxin-17 isoform X2 [K08491]
  Snap29 (100756340): synaptosomal-associated protein 29 isoform X2 [K08509]
  100758398: vesicle-associated membrane protein 8-like [K08512]
  Vamp8 (100774199): vesicle-associated membrane protein 8 [K08512]
  Ykt6 (100763402): synaptobrevin homolog YKT6 [K08516]
  Ubc (100689267): polyubiquitin-C [K08770]
  Ubb (100689268): polyubiquitin [K08770]
  Dapk1 (100766355): death-associated protein kinase 1 isoform X2 [K08803; EC 2.7.11.1]
  Dapk2 (100773012): death-associated protein kinase 2 [K08803; EC 2.7.11.1]
  Dapk3 (100773624): death-associated protein kinase 3 isoform X5 [K08803; EC 2.7.11.1]
  Ern1 (100750680): serine/threonine-protein kinase/endoribonuclease IRE1 isoform X3 [K08852; EC 2.7.11.1, 3.1.26.-]
  Eif2ak3 (100765343): eukaryotic translation initiation factor 2-alpha kinase 3 isoform X2 [K08860; EC 2.7.11.1]
  100757238: microtubule-associated proteins 1A/1B light chain 3B-like [K10435]
  Map1lc3a (100760576): microtubule-associated proteins 1A/1B light chain 3A isoform X2 [K10435]
  Map1lc3b (100769810): microtubule-associated proteins 1A/1B light chain 3B [K10435]
  Birc6 (100689237): LOW QUALITY PROTEIN: baculoviral IAP repeat-containing protein 6 isoform X5 [K10586; EC 2.3.2.23]
  100751631: high mobility group protein B1-like [K10802]
  Hmgb1 (100754755): high mobility group protein B1 isoform X2 [K10802]
  100761755: high mobility group protein B1-like [K10802]
  113836333: high mobility group protein B1-like [K10802]
  Sh3glb1 (100751986): endophilin-B1 isoform X2 [K11248]
  Tank (100764984): TRAF family member-associated NF-kappa-B activator isoform X2 [K12650]
  Sqstm1 (100768352): sequestosome-1 isoform X3 [K14381]
  Bnip3 (100774634): BCL2/adenovirus E1B 19 kDa protein-interacting protein 3 isoform X2 [K15464]
  Irs1 (100755710): insulin receptor substrate 1 [K16172]
  Akt1s1 (100768286): proline-rich AKT1 substrate 1 isoform X1 [K16184]
  Rraga (100761704): ras-related GTP-binding protein A isoform X2 [K16185]
  Rragb (100764180): ras-related GTP-binding protein B isoform X1 [K16185]
  Rragc (100750696): ras-related GTP-binding protein C isoform X2 [K16186]
  Rragd (100772308): ras-related GTP-binding protein D isoform X2 [K16186]
  Eif2ak4 (100763206): eIF-2-alpha kinase GCN2 isoform X1 [K16196; EC 2.7.11.1]
  100751390: insulin receptor substrate 1 [K17445]
  100773159: insulin receptor substrate 4 isoform X2 [K17446]
  Rb1cc1 (100763340): RB1-inducible coiled-coil protein 1 isoform X1 [K17589]
  Zfyve1 (100769982): zinc finger FYVE domain-containing protein 1 [K17603]
  100757243: immunoglobulin-binding protein 1b [K17606]
  Igbp1 (100768558): immunoglobulin-binding protein 1 [K17606]
  100774285: immunoglobulin-binding protein 1b [K17606]
  Atg10 (100773027): ubiquitin-like-conjugating enzyme ATG10 isoform X1 [K17888]
  Atg14 (100753411): beclin 1-associated autophagy-related key regulator isoform X2 [K17889]
  Atg16l1 (100771530): autophagy-related protein 16-1 isoform X2 [K17890]
  Atg2a (100758391): autophagy-related protein 2 homolog A isoform X4 [K17906]
  Atg2b (100760198): autophagy-related protein 2 homolog B isoform X1 [K17906]
  Atg9b (100769671): autophagy-related protein 9B isoform X3 [K17907]
  Atg9a (100774022): autophagy-related protein 9A [K17907]
  Wipi1 (100750963): WD repeat domain phosphoinositide-interacting protein 1 isoform X2 [K17908]
  Wipi2 (100759282): WD repeat domain phosphoinositide-interacting protein 2 [K17908]
  Ambra1 (100753101): activating molecule in BECN1-regulated autophagy protein 1 isoform X1 [K17985]
  Nbr1 (100771299): next to BRCA1 gene 1 protein isoform X1 [K17987]
  Prkcq (100762470): protein kinase C theta type isoform X1 [K18052; EC 2.7.11.13]
  Mtmr3 (100750781): myotubularin-related protein 3 isoform X1 [K18082; EC 3.1.3.48, 3.1.3.64, 3.1.3.95]
  Mtmr4 (100753422): myotubularin-related protein 4 isoform X2 [K18082; EC 3.1.3.48, 3.1.3.64, 3.1.3.95]
  Mtmr14 (100754286): myotubularin-related protein 14 isoform X1 [K18086; EC 3.1.3.64, 3.1.3.95]
  Rubcn (100754353): run domain Beclin-1-interacting and cysteine-rich domain-containing protein isoform X1 [K19330]
  Atg101 (100763923): autophagy-related protein 101 [K19730]
  Optn (100773283): optineurin isoform X1 [K19946]
  Vps11 (100758112): vacuolar protein sorting-associated protein 11 homolog isoform X1 [K20179]
  Vps16 (100770326): vacuolar protein sorting-associated protein 16 homolog isoform X1 [K20180]
  Vps18 (100761887): vacuolar protein sorting-associated protein 18 homolog [K20181]
  Vps33a (100769368): vacuolar protein sorting-associated protein 33A [K20182]
  Vps39 (100770322): vam6/Vps39-like protein isoform X3 [K20183]
  Vps41 (100768202): vacuolar protein sorting-associated protein 41 homolog [K20184]
  Deptor (103160978): DEP domain-containing mTOR-interacting protein isoform X3 [K20402]
  Atg16l2 (100751003): autophagy-related protein 16-2 isoform X3 [K20868]
  Supt20h (100769517): transcription factor SPT20 homolog isoform X1 [K21245]
  Nrbf2 (100773882): nuclear receptor-binding factor 2 isoform X2 [K21246]
  Tp53inp2 (100751556): tumor protein p53-inducible nuclear protein 2 isoform X1 [K21247]
  100766106: LOW QUALITY PROTEIN: vacuole membrane protein 1 [K21248]
  Uvrag (100751375): UV radiation resistance-associated gene protein isoform X1 [K21249]
  Tax1bp1 (100760869): tax1-binding protein 1 isoform X1 [K21347]
  Calcoco2 (100752435): calcium-binding and coiled-coil domain-containing protein 2 isoform X1 [K21348]
  Ulk1 (100772932): serine/threonine-protein kinase ULK1 isoform X2 [K21357; EC 2.7.11.1]
  Wdfy3 (100761492): WD repeat and FYVE domain-containing protein 3 isoform X1 [K22262]
  Wdr45b (100752879): WD repeat domain phosphoinositide-interacting protein 3 isoform X2 [K22991]
  Wdr45 (100759722): WD repeat domain phosphoinositide-interacting protein 4 [K22991]
  Plekhm1 (100766166): pleckstrin homology domain-containing family M member 1 isoform X1 [K23282]
  C9orf72 (100764363): guanine nucleotide exchange C9orf72 homolog isoform X1 [K23609]
  Wdr41 (100761254): WD repeat-containing protein 41 isoform X2 [K23610]
  Smcr8 (100772792): guanine nucleotide exchange protein SMCR8 isoform X2 [K23611]
  Epg5 (100770998): ectopic P granules protein 5 homolog isoform X2 [K23883]
  Gorasp1 (100755976): Golgi reassembly-stacking protein 1 isoform X2 [K26797]
  Gorasp2 (100773471): Golgi reassembly-stacking protein 2 isoform X2 [K26797]
